Organism: Canis lupus familiaris

Receptors in cell-cell communication lists:
ADIPOR1: listed by ConnectomeDB2025; inferred from the human pair; PMID 12802337
ADIPOR2: listed by ConnectomeDB2025; inferred from the human pair; PMID 12802337
CDH13: listed by ConnectomeDB2025; inferred from the human pair; PMID 15210937
LAIR1: listed by ConnectomeDB2025; inferred from the human pair; PMID 34403808

Ligand: ADIPOQ